1-deoxy-D-xylulose 5-phosphate biosynthesis in Onishia taeanensis

Class: Metabolic intermediate biosynthesis. Proteins placed by automatic annotation (unreviewed entries).

Sub-pathway: 1-deoxy-D-xylulose 5-phosphate from D-glyceraldehyde 3-phosphate and pyruvate
Step 1 of 1: 1-deoxy-D-xylulose-5-phosphate synthase (EC 2.2.1.7). Genes: dxs (SAMN05216571_105161, A0A1G7S1M9)
  D-glyceraldehyde 3-phosphate + pyruvate + H(+) = 1-deoxy-D-xylulose 5-phosphate + CO2 [RHEA:12605]
